Xylene degradation - Anseongella ginsenosidimutans
KEGG pathway agd00622
Organism: Anseongella ginsenosidimutans (Prokaryotes > Bacteria > Bacteroidota > Anseongella)
Projected from a reference pathway through KEGG orthologs, so not all of it need apply to this organism.
Class: Metabolism > Xenobiotics biodegradation and metabolism

[Reactions]
  4-Methylcatechol => 2-Hydroxy-5-methyl-cis,cis-muconic semialdehyde. 4-Methylcatechol + Oxygen <=> 2-Hydroxy-5-methyl-cis,cis-muconic semialdehyde (R05295, EC 1.13.11.2). Catalysed by catechol 2,3-dioxygenase: FRZ59_00305.
  2,3-Dihydroxytoluene => 2-Hydroxy-6-keto-2,4-heptadienoate. 2,3-Dihydroxytoluene + Oxygen <=> 2-Hydroxy-6-keto-2,4-heptadienoate (R04089, EC 1.13.11.2). Catalysed by catechol 2,3-dioxygenase: FRZ59_00305.
